# Cationic antimicrobial peptide (CAMP) resistance - Spiribacter salinus
KEGG pathway ssal01503
Organism: Spiribacter salinus (Prokaryotes > Bacteria > other Gammaproteobacteria > Spiribacter)
Genes are placed on KEGG's reference pathway by orthology. The organism may not use every step.
Class: Human Diseases > Drug resistance: antimicrobial

Interactions and regulation (reference wiring, genes placed by orthology):
* SPISAL_08025 [acrA] binds SPISAL_08030 [acrB].
* The complex of SPISAL_08025 [acrA] + SPISAL_08030 [acrB] binds SPISAL_00700 [tolC]/SPISAL_07640 [tolC].
* SPISAL_04440 [lpxA] activates KDO2-lipid A.

Genes:
* SPISAL_02705: N-acetylmuramoyl-L-alanine amidase [K01448; EC 3.5.1.28]
* SPISAL_05505: protease Do [K04771; EC 3.4.21.107]
* SPISAL_08255: thiol:disulfide interchange protein DsbA [K03673; EC 1.8.4.15]
* SPISAL_03345: peptidylprolyl isomerase [K03767; EC 5.2.1.8]
* SPISAL_08025: acriflavine resistance protein A [K03585]
* SPISAL_08030: multidrug resistance protein [K18138]
* SPISAL_00700: TolC family type I secretion outer membrane protein [K12340]
* SPISAL_07640: Type I secretion outer membrane protein, TolC [K12340]
* SPISAL_04440: UDP-N-acetylglucosamine acyltransferase [K00677; EC 2.3.1.129]
